RNA processing > pre-mRNA splicing > spliceosome assembly and disassembly > RNA helicase activities > RNA helicase (Prp28)
Quercus lobata, MapMan bin assignment (PLAZA 5.0)

Identifier: 16.2.7.1.3
Parent bin: RNA processing > pre-mRNA splicing > spliceosome assembly and disassembly > RNA helicase activities

Genes assigned to this bin (2):
- LOC115987025 (DEAD-box ATP-dependent RNA helicase 21-like)
- LOC115969979 (DEAD-box ATP-dependent RNA helicase 21-like)
